AGORA2 Helicobacter hepaticus ATCC 51449: Vitamin B12 metabolism
Organism: Helicobacter hepaticus ATCC 51449
9 reactions and 1 gene.
Reactions are grouped by the subsystem they have in other AGORA2 strains.

1. Cobinamide adenyltransferase, EC 2.5.1.17
   ATP + Cobinamide + H+ <=> Adenosyl cobinamide + triphosphate(5-)  (cytoplasm)
   MetaNetX MNXR81868

2. Adenosyl cobinamide kinase, EC 2.7.1.156
   Adenosyl cobinamide + ATP => Adenosyl cobinamide phosphate + ADP + H+  (cytoplasm)
   MetaNetX MNXR81559

3. Adenosyl cobinamide phosphate guanyltransferase, EC 2.7.1.156
   Adenosyl cobinamide phosphate + GTP + H+ => Adenosine-GDP-cobinamide + Diphosphate  (cytoplasm)
   MetaNetX MNXR356

4. Adenosylcobalamin 5-phosphate synthase, EC 3.1.3.73
   Adenosine-GDP-cobinamide + N1-(alpha-D-ribosyl)-5,6-dimethylbenzimidazole => Adenosylcobalamin + GMP + H+  (cytoplasm)
   MetaNetX MNXR81563

5. Oxygen Independent coproporphyrinogen-III oxidase, EC 1.3.99.22
   2 S-Adenosyl-L-methionine + Coproporphyrinogen III => 2 CO2 + 2 5-Deoxyadenosine + 2 L-methionine + Protoporphyrinogen IX  (cytoplasm)
   Genes: HH_RS04790
   MetaNetX MNXR1273

6. alpha-ribazole 5-phosphate phosphatase, EC 3.1.3.-
   N1-(5-Phospho-alpha-D-ribosyl)-5,6-dimethylbenzimidazole + H2O => phosphate + N1-(alpha-D-ribosyl)-5,6-dimethylbenzimidazole  (cytoplasm)
   MetaNetX MNXR4671

7. uroporphyrinogen methyltransferase, EC 2.1.1.107
   2 S-Adenosyl-L-methionine + Uroporphyrinogen III => 2 S-Adenosyl-L-homocysteine + dihydrosirohydrochlorin + H+  (cytoplasm)
   MetaNetX MNXR5286

8. sirohydrochlorin dehydrogenase (NAD), EC 1.3.1.76, 2.1.1.107
   dihydrosirohydrochlorin + NAD+ => H+ + NADH + sirohydrochlorin  (cytoplasm)
   MetaNetX MNXR69898

9. sirohydrochlorin ferrochelatase, EC 2.1.1.107, 1.3.1.76, 4.99.1.4
   Fe2+ + sirohydrochlorin => 3 H+ + Siroheme  (cytoplasm)
   MetaNetX MNXR69900